Other glycan degradation - Streptococcus nidrosiense
KEGG pathway snid00511
Organism: Streptococcus nidrosiense (Prokaryotes > Bacteria > Bacilli > Streptococcus)
Genes are placed on KEGG's reference pathway by orthology. The organism may not use every step.
Only part of this genome's gene assignments is listed here.
Class: Metabolism > Glycan biosynthesis and metabolism

Genes
- bgaA (AAFQ93_08925): LPXTG-anchored adhesin/beta-galactosidase BgaA [K01190; EC 3.2.1.23]
